# Other glycan degradation - Sinorhizobium medicae
KEGG pathway smd00511
Organism: Sinorhizobium medicae (Prokaryotes > Bacteria > Alphaproteobacteria > Sinorhizobium)
Projected from a reference pathway through KEGG orthologs, so not all of it need apply to this organism.
Class: Metabolism > Glycan biosynthesis and metabolism

## Genes
Smed_4133: glycoside hydrolase family 2 TIM barrel [K01190; EC 3.2.1.23]
Smed_4653: Beta-N-acetylhexosaminidase [K12373; EC 3.2.1.52]
Smed_1724: Beta-mannosidase [K01192; EC 3.2.1.25]
